EMBL GEMs Fluoribacter dumoffii NY 23: Methionine Metabolism
Organism: Fluoribacter dumoffii NY 23
8 reactions and 6 genes.
The model file names no subsystems; reactions are grouped by the subsystem or pathway that their identifiers have in BiGG, VMH, KEGG or MetaCyc, so a group may be only a fragment of its pathway.

reaction | equation | compartment | EC | gene rule | PMID
AHCi: Adenosylhomocysteinase | S-Adenosyl-L-homocysteine + H2O <-> Adenosine + L-Homocysteine | cytosol | 3.3.1.1 | KYQ_RS06655 [WP_010653338_1] or ahcY [WP_010654425_1] | -
CYSTS: Cystathionine beta synthase | L-Homocysteine + L-Serine -> L-Cystathionine + H2O | cytosol | 4.2.1.22 | KYQ_RS00295 [WP_010652198_1] | -
CYSTGL: Cystathionine g lyase | L-Cystathionine + H2O -> 2-Oxobutanoate + L-Cysteine + Ammonium | cytosol | 4.4.1.1 | KYQ_RS08000 [WP_010653095_1] | -
METAT: Methionine adenosyltransferase | ATP + H2O + L-Methionine -> S-Adenosyl-L-methionine + Phosphate + Diphosphate | cytosol | 2.5.1.6 | metK [WP_019350116_1] | -
METOX1s: Methionine oxidation (spontaneous) | Hydrogen peroxide + L-Methionine -> H2O + L-Methionine Sulfoxide | cytosol | - | none (spontaneous) | -
METSOXR1: L-methionine-S-oxide reductase | L-Methionine Sulfoxide + Reduced thioredoxin -> H2O + L-Methionine + Oxidized thioredoxin | cytosol | 1.8.4.14 | KYQ_RS00415 [WP_010652235_1] | -
METOX2s: Methionine oxidation 2 (spontaneous) | Hydrogen peroxide + L-Methionine -> H2O + L-methionine-R-sulfoxide | cytosol | - | none (spontaneous) | -
METSOXR2: L-methionine-R-sulfoxide reductase | L-methionine-R-sulfoxide + Reduced thioredoxin -> H2O + L-Methionine + Oxidized thioredoxin | cytosol | 1.8.4.14 | KYQ_RS00415 [WP_010652235_1] | -